MapMan bin: signalling > G-proteins;minor CHO metabolism > others;protein > postranslational modification;protein > targeting
Species: Chlamydomonas reinhardtii
Database: MapMan bin assignment (MapMan 3, JGI v5.5)
Parent bin: signalling > G-proteins;minor CHO metabolism > others;protein > postranslational modification;protein
Child terms with annotated genes: signalling > G-proteins;minor CHO metabolism > others;protein > postranslational modification;protein > targeting > secretory pathway (1)

signalling > G-proteins;minor CHO metabolism > others;protein > postranslational modification;protein > targeting > secretory pathway (1):
- CHLRE_06g301050v5 (uncharacterized protein)
